Organism: Emergomyces pasteurianus Ep9510. Proteins placed by automatic annotation (unreviewed entries).

Sub-pathway: (S)-malate from isocitrate
Step 2 of 2: malate synthase (EC 2.3.3.9). Genes: AJ78_08588 (A0A1J9PR94), AJ78_07470 (A0A1J9Q7C2)
  glyoxylate + acetyl-CoA + H2O = (S)-malate + CoA + H(+) [RHEA:18181]

Pathway: glyoxylate cycle (carbohydrate metabolism) in Emergomyces pasteurianus Ep9510.
